One subsystem of EMBL GEMs Pseudoalteromonas prydzensis DSM 14232, a genome-scale metabolic model of Pseudoalteromonas prydzensis DSM 14232: 20 reactions and 25 genes.
The model file names no subsystems; reactions are grouped by the subsystem or pathway that their identifiers have in BiGG, VMH, KEGG or MetaCyc, so a group may be only a fragment of its pathway.

- Ethanol + NADP+ <=> Acetaldehyde + H+ + NADPH in the cytosol. Alcohol dehydrogenase (ethanol, NADP) (EC 1.1.1.1, 1.1.1.184, 1.1.1.2), encoded by WP_064667116.1.
- D-Glycerate 2-phosphate <=> H2O + Phosphoenolpyruvate in the cytosol. Enolase (EC 4.2.1.11), encoded by WP_064666464.1.
- ADP + H+ + Phosphoenolpyruvate => ATP + Pyruvate in the cytosol. Pyruvate kinase (EC 2.7.1.40), encoded by WP_064666310.1 or WP_064667064.1.
- CoA + NAD+ + Pyruvate => Acetyl-CoA + CO2 + NADH in the cytosol. Pyruvate dehydrogenase (EC 2.3.1.12), encoded by WP_064667160.1 and WP_064667161.1 and WP_064667162.1.
- ATP + H2O + Pyruvate => AMP + 2 H+ + Phosphoenolpyruvate + Phosphate in the cytosol. Phosphoenolpyruvate synthase (EC 2.7.9.2), encoded by WP_064664853.1.
- D-Fructose 1,6-bisphosphate <=> Dihydroxyacetone phosphate + Glyceraldehyde 3-phosphate in the cytosol. Fructose-bisphosphate aldolase (EC 4.1.2.13), encoded by WP_064665499.1.
- Dihydroxyacetone phosphate <=> Glyceraldehyde 3-phosphate in the cytosol. Triose-phosphate isomerase (EC 5.3.1.1), encoded by WP_064666606.1.
- D-Fructose 6-phosphate <=> Dihydroxyacetone + Glyceraldehyde 3-phosphate in the cytosol. Fructose 6-phosphate aldolase (EC 4.1.2), no gene assigned.
- Glyceraldehyde 3-phosphate + NAD+ + Phosphate <=> 3-Phospho-D-glyceroyl phosphate + H+ + NADH in the cytosol. Glyceraldehyde-3-phosphate dehydrogenase (EC 1.2.1.59), encoded by WP_064667121.1 or WP_064668368.1 or WP_064668623.1.
- 3-Phospho-D-glyceroyl phosphate + H+ + NADPH => Glyceraldehyde 3-phosphate + NADP+ + Phosphate in the cytosol. Glyceraldehyde-3-phosphate dehydrogenase (NAD(P)+) (phosphorylating) (EC 1.2.1.59), encoded by WP_064668623.1.
- 3-Phospho-D-glycerate + ATP <=> 3-Phospho-D-glyceroyl phosphate + ADP in the cytosol. Phosphoglycerate kinase (EC 2.7.2.3), encoded by WP_064665498.1.
- D-Fructose 1,6-bisphosphate + H2O => D-Fructose 6-phosphate + Phosphate in the cytosol. Fructose-bisphosphatase (EC 3.1.3.11), encoded by WP_064665421.1.
- D-Glucose 6-phosphate <=> D-Fructose 6-phosphate in the cytosol. Glucose-6-phosphate isomerase (EC 5.3.1.9), encoded by WP_064667466.1.
- ATP + D-Glucose => ADP + D-Glucose 6-phosphate + H+ in the cytosol. Hexokinase (D-glucose:ATP) (EC 2.7.1.2), encoded by WP_064667124.1.
- D-Glycerate 2-phosphate <=> 3-Phospho-D-glycerate in the cytosol. Phosphoglycerate mutase (EC 5.4.2.12), encoded by WP_064665455.1 or WP_064668017.1.
- Glycogen => Branching glycogen in the cytosol. 1,4-alpha-glucan branching enzyme (glycogen -> bglycogen) (EC 2.4.1.18), encoded by WP_064665012.1.
- Branching glycogen => Glycogen in the cytosol. Glycogen debranching enzyme (bglycogen -> glycogen) (EC 2.4.1.18), encoded by WP_064665011.1.
- Glycogen + Phosphate => D-Glucose 1-phosphate in the cytosol. Glycogen phosphorylase, encoded by WP_064665010.1.
- ATP + D-Glucose 1-phosphate + H+ => ADPglucose + Diphosphate in the cytosol. Glucose-1-phosphate adenylyltransferase (EC 2.7.7.27), encoded by WP_064665009.1.
- ADPglucose => ADP + Glycogen + H+ in the cytosol. Glycogen synthase (ADPGlc) (EC 2.4.1.21), encoded by WP_064665008.1 or WP_064668549.1.

Subsystem: Glycolysis / Gluconeogenesis